Organism: Prasinoderma coloniale
Source: MapMan bin assignment (PLAZA 5.0)

Component (1):
PRCOL_00002267

Component YIP4 (1):
PRCOL_00000817

MapMan bin: Vesicle trafficking > exocytic trafficking > secretory vesicle trafficking > ECHIDNA-YIP trafficking complex
Identifier: 22.5.3.2
Parent bin: Vesicle trafficking > exocytic trafficking > secretory vesicle trafficking
Child terms with annotated genes: Vesicle trafficking > exocytic trafficking > secretory vesicle trafficking > ECHIDNA-YIP trafficking complex > component ECHIDNA (1); Vesicle trafficking > exocytic trafficking > secretory vesicle trafficking > ECHIDNA-YIP trafficking complex > component YIP4 (1)
